FoF1-type ATP synthase in Paraprevotella xylaniphila YIT 11841

Genome GCF_900683745.1 (Bacteroidota); 8 of 12 orthologous groups present.

- AtpA, FoF1-type ATP synthase, alpha subunit (COG0056; EC 7.1.2.2): E0E47_RS04545 (WP_130893020.1, 528 aa)
  ATP + H2O + 4 H(+)(in) = ADP + phosphate + 5 H(+)(out)
- AtpD, FoF1-type ATP synthase, beta subunit (COG0055; EC 7.1.2.2): E0E47_RS04515 (WP_008627359.1, 507 aa)
  ATP + H2O + 4 H(+)(in) = ADP + phosphate + 5 H(+)(out)
- AtpG, FoF1-type ATP synthase, gamma subunit (COG0224; EC 7.1.2.2): E0E47_RS04550 (WP_130893021.1, 289 aa)
  ATP + H2O + 4 H(+)(in) = ADP + phosphate + 5 H(+)(out)
- AtpH, FoF1-type ATP synthase, delta subunit (COG0712; EC 7.1.2.2): E0E47_RS04540 (WP_008627355.1, 186 aa)
  ATP + H2O + 4 H(+)(in) = ADP + phosphate + 5 H(+)(out)
- AtpC, FoF1-type ATP synthase, epsilon subunit (COG0355; EC 7.1.2.2): E0E47_RS04520 (WP_130893019.1, 86 aa)
  ATP + H2O + 4 H(+)(in) = ADP + phosphate + 5 H(+)(out)
- AtpB, FoF1-type ATP synthase, membrane subunit a (COG0356; EC 7.1.2.2): E0E47_RS04525 (WP_172604652.1, 350 aa)
  ATP + H2O + 4 H(+)(in) = ADP + phosphate + 5 H(+)(out)
- AtpF, FoF1-type ATP synthase, membrane subunit b or b' (COG0711; EC 7.1.2.2): E0E47_RS04535 (WP_008627356.1, 168 aa)
  ATP + H2O + 4 H(+)(in) = ADP + phosphate + 5 H(+)(out)
- AtpE, FoF1-type ATP synthase, membrane subunit c/Archaeal/vacuolar-type H+-ATPase, subunit K (COG0636; EC 7.1.2.2): E0E47_RS04530 (WP_008622212.1, 84 aa)
  ATP + H2O + 4 H(+)(in) = ADP + phosphate + 5 H(+)(out)
Not found in this genome: AtpI (COG3312), AtpZ (COG5336), Atp1 (COG5756), AtpR (COG5757)
